Organism: Mus musculus

Inferred computationally, by protein orthology, from the curated human pathway; names of forms and residue numbers follow that pathway's proteins.

Steps, following the curated links (steps without a link are placed after those that make their inputs):

Step 1. pro-SFTPC translocates from ER membrane to multivesicle body
Reaction: Sftpc(24-58) [endoplasmic reticulum membrane] => Sftpc(24-197) [multivesicular body lumen]
Evidence (PubMed): 11278984
Followed by: step 5, step 2

Step 2. NAPSA, CTSH, PGA3-5 cleave pro-SFTPB
Reaction: 2 H2O + Sftpb => SFTPB(201-279) + SFTPB(280-381) + SFTPB(25-200)
Takes place in: multivesicular body lumen
Catalyst: SFTPB,C peptidases, peptidase activity (EC 3.4)
Where:
  SFTPB,C peptidases = any of CTSH, NAPSA
  CTSH = complex of CTSH(116-292), CTSH(98-105), CTSH(293-335)
Evidence (PubMed): 2515193, 10580105, 1568474, 2587265
Followed by: step 3

Step 3. SFTPB dimerises
Reaction: 2 SFTPB(201-279) => SFTPB dimer
Takes place in: multivesicular body lumen
Where:
  SFTPB dimer = complex of 2 SFTPB(201-279)
Evidence (PubMed): 1568474
Followed by: step 4

Step 4. SFTPB dimer,C translocate from multivesicle body to lamellar body
Reaction: SFTPC(24-58) [multivesicular body lumen] + SFTPB dimer [multivesicular body lumen] => SFTPB dimer [lamellar body] + SFTPC [lamellar body]
Evidence (PubMed): 19824815

Step 5. NAPSA, CTSH, PGA3-5 cleave pro-SFTPC
Reaction: H2O + Sftpc(24-197) => SFTPC(24-58) + SFTPC(59-197)
Takes place in: multivesicular body lumen
Catalyst: SFTPB,C peptidases, peptidase activity (EC 3.4)
Evidence (PubMed): 2515193, 10580105, 2587265, 3366248

Step 6. ZDHHC2 transfers PALM from PALM-CoA to CKAP4
Reaction: CKAP4 [plasma membrane] + PALM-CoA [cytosol] => PALM-C100-CKAP4 [plasma membrane] + CoA-SH [cytosol]
Catalyst: ZDHHC2 [plasma membrane], palmitoyltransferase activity (EC 2.3.1)
Where:
  PALM-CoA = palmitoyl-CoA(4-)
  PALM-C100-CKAP4: with S-palmitoyl-L-cysteine at 100
  CoA-SH = coenzyme A(4-)
Evidence (PubMed): 19144824, 8314870
Followed by: step 8

Step 7. SFTPAs translocate from ER membrane to extracellular region
Reaction: SFTPA1 18mer [endoplasmic reticulum membrane] => SFTPA1 18mer [extracellular region]
Where:
  SFTPA1 18mer = complex of 6 SFTPA1 trimer
  SFTPA1 trimer = complex of 3 SFTPA1
Evidence (PubMed): 19100526
Followed by: step 8, step 10

Step 8. PALM-C100-CKAP4 binds SFTPAs
Reaction: PALM-C100-CKAP4 [plasma membrane] + SFTPA1 18mer [extracellular region] => PALM-C100-CKAP4:SFTPAs [plasma membrane]
Where:
  PALM-C100-CKAP4:SFTPAs = complex of PALM-C100-CKAP4, SFTPA1 18mer
Evidence (PubMed): 20054143
Followed by: step 9

Step 9. PALM-C100-CKAP4 transports SFTPAs from extracellular region to lamellar body
Reaction: PALM-C100-CKAP4:SFTPAs [plasma membrane] => PALM-C100-CKAP4:SFTPAs [lamellar body]
Evidence (PubMed): 20054143

Step 10. DMBT1 binds SFTPD 12mer, SFTPAs
Reaction: DMBT1 + SFTPD 12mer, SFTPAs => DMBT1:SFTPD 12mer, SFTPAs
Takes place in: extracellular region
Where:
  SFTPD 12mer, SFTPAs = any of SFTPA1 18mer, SFTPD 12mer
  SFTPD 12mer = complex of 4 SFTPD trimer
  SFTPD trimer = complex of 3 SFTPD
  DMBT1:SFTPD 12mer, SFTPAs = complex of DMBT1, SFTPD 12mer, SFTPAs
Evidence (PubMed): 12185598, 10485905, 11563989, 18020944, 20418254

Step 11. ADORA2A,B bind Ade-Rib
Reaction: Ade-Rib [extracellular region] + ADORA2A,B [plasma membrane] => ADORA2A,B:Ade-Rib [plasma membrane]
Where:
  Ade-Rib = adenosine
  ADORA2A,B = any of Adora2b, Adora2a
  ADORA2A,B:Ade-Rib = complex of Ade-Rib, ADORA2A,B
Evidence (PubMed): 1325798, 8522976, 10496952, 8527267

Step 12. SFTPB,C, PC, PG translocate from lamellar body to extracellular region
Reaction: PC, PG [lamellar body] + SFTPB dimer [lamellar body] + SFTPC [lamellar body] => PC, PG [extracellular region] + SFTPC [extracellular region] + SFTPB dimer [extracellular region]
Positive regulators: ADRA2A,C:ADR,NAd [plasma membrane] | P2RY2:ATP [plasma membrane] | ADORA2A,B:Ade-Rib [plasma membrane]
Inhibitors (-): Adgrf5 [plasma membrane]
Where:
  PC, PG = any of PC, PG
  PC = 1,2-diacyl-sn-glycero-3-phosphocholine
  PG = 1,2-diacyl-sn-glycero-3-phospho-(1'-sn-glycerol)(1-)
  ADRA2A,C:ADR,NAd = complex of ADRA2A,C, ADR, NAd
  ADRA2A,C = any of ADRA2A, ADRA2C
  ADR, NAd = any of ADR, NAd
  ADR = (R)-adrenaline(1+)
  NAd = (R)-noradrenaline(1+)
  P2RY2:ATP = complex of P2RY2, ATP,UTP
  ATP,UTP = any of ATP, UTP
Evidence (PubMed): 34631, 23922714, 23684610, 1928448, 25424900, 3037072, 23590306, 3801783

Step 13. ABCA3 transports PC, PG from ER membrane to lamellar body
Reaction: PC, PG [endoplasmic reticulum membrane] + H2O [cytosol] + ATP [cytosol] => PC, PG [lamellar body] + ADP [cytosol] + Pi [cytosol]
Catalyst: ABCA3 [lamellar body membrane], lipid carrier activity
Evidence (PubMed): 11718719, 15044640, 8706931

Step 14. SFTPD binds with itself to form SFTPD 12mer
Reaction: 4 SFTPD trimer => SFTPD 12mer
Takes place in: endoplasmic reticulum membrane
Evidence (PubMed): 1339284, 1898081, 10368295
Followed by: step 15

Step 15. SFTPD 12mer translocates from ER membrane to extracellular region
Reaction: SFTPD 12mer [endoplasmic reticulum membrane] => SFTPD 12mer [extracellular region]
Evidence (PubMed): 17496061

Step 16. CCDC59 binds TTF1
Reaction: TTF1 + CCDC59 => CCDC59:TTF1
Takes place in: nucleoplasm
Where:
  CCDC59:TTF1 = complex of TTF1, CCDC59
Evidence (PubMed): 7597036, 16630564, 12882447

Step 17. Electrogenic Na+/Pi cotransport
Reaction: Pi [extracellular region] + 3 Na+ [extracellular region] => 3 Na+ [cytosol] + Pi [cytosol]
Catalyst: SLC34A1,2 [plasma membrane], sodium:phosphate symporter activity
Where:
  SLC34A1,2 = any of Slc34a1, Slc34a2
Evidence (PubMed): 8327470, 10329428, 10198426, 16960801, 12324554, 12379267

Step 18. LMCD1 binds GATA6, sequestering it
Reaction: LMCD1 + GATA6 => LMCD1:GATA6
Takes place in: nucleoplasm
Where:
  LMCD1:GATA6 = complex of LMCD1, GATA6
Evidence (PubMed): 16199866

Step 19. pro-SFTPB translocates from ER membrane to multivesicle body
Reaction: Sftpb [endoplasmic reticulum membrane] => Sftpb [multivesicular body lumen]
Evidence (PubMed): 1415726, 1636732

Genes (22): Abca3, Adgrf5, Adora2a, Adora2b, Adra2a, Adra2c, Ccdc59, Ckap4, Ctsh, Dmbt1, Gata6, Lmcd1, Napsa, P2ry2, Sftpa1, Sftpb, Sftpc, Sftpd, Slc34a1, Slc34a2, Ttf1, Zdhhc2

Pathway: Surfactant metabolism
Reactome R-MMU-5683826

Parent pathway: Metabolism of proteins

Evidence (PubMed): 16580255, 19037882, 8162991, 20551227, 16423266, 23736009, 19824815, 24868212, 23441475, 23026158